# Naphthalene degradation - Lysinibacillus pakistanensis
KEGG pathway lpak00626
Organism: Lysinibacillus pakistanensis (Prokaryotes > Bacteria > Bacilli > Lysinibacillus)
The steps and any description are KEGG's general ones. This genome's genes are matched to them by orthology.
Class: Metabolism > Xenobiotics biodegradation and metabolism

## Reactions
  1-Hydroxymethylnaphthalene => 1-Naphthaldehyde. 1-Hydroxymethylnaphthalene + NAD+ <=> 1-Naphthaldehyde + NADH + H+ (R06917, EC 1.1.1.1). Catalysed by S-(hydroxymethyl)glutathione dehydrogenase / alcohol dehydrogenase: GDS87_19565; alcohol dehydrogenase: GDS87_18150.
  (2-Naphthyl)methanol => 2-Naphthaldehyde. (2-Naphthyl)methanol + NAD+ <=> 2-Naphthaldehyde + NADH + H+ (R06927, EC 1.1.1.1). Catalysed by S-(hydroxymethyl)glutathione dehydrogenase / alcohol dehydrogenase: GDS87_19565; alcohol dehydrogenase: GDS87_18150.
